RNA processing > RNA modification > N6-threonylcarbamoylation > KEOPS/EKC threonylcarbamoyl-AMP synthase complex > component BUD32
Durio zibethinus, MapMan bin assignment (PLAZA 5.0)

Identifier: 16.5.2.2.2
Parent bin: RNA processing > RNA modification > N6-threonylcarbamoylation > KEOPS/EKC threonylcarbamoyl-AMP synthase complex

Genes assigned to this bin (1):
- Duzib138G1187
